Organism: Oropetium thomaeum
Source: MapMan bin assignment (PLAZA 5.0)

TFIIa basal factor heterodimer (4):
Ot_Chr1_g04621, Ot_Chr2_g15900, Ot_Chr3_g10059, Ot_Chr5_gn36269

Basal factor (1):
Ot_Chr2_g06555

TFIIe basal factor heterodimer (3):
Ot_Chr3_gn34017, Ot_Chr1_g21019, Ot_Chr2_g07090

TFIIf basal factor heterodimer (4):
Ot_Chr3_g12665, Ot_Chr3_gn34401, Ot_Chr4_g00713, Ot_Chr1_gn30849

TFIIh basal factor complex (13):
Ot_Chr1_g14271, Ot_Chr1_g26597, Ot_Chr1_gn31401, Ot_Chr2_g17390, Ot_Chr2_gn32498, Ot_Chr3_g11531, Ot_Chr4_g07493, Ot_Chr5_g05187, Ot_Chr5_g15511, Ot_Chr5_gn35887, Ot_Chr6_g02104, Ot_Chr6_g12071, Ot_Chr9_g23382

TATA box-binding protein (TBP) regulation (4):
Ot_Chr5_g03411, Ot_Chr3_g18006, Ot_Chr4_gn35223, Ot_Chr4_gn35222

SNAP snRNA factor complex (3):
Ot_Chr10_g18158, Ot_Chr3_g12669, Ot_Chr7_g22513

MapMan bin: RNA biosynthesis > RNA polymerase II-dependent transcription > transcription initiation
Identifier: 15.3.3
Parent bin: RNA biosynthesis > RNA polymerase II-dependent transcription
Child terms with annotated genes: RNA biosynthesis > RNA polymerase II-dependent transcription > transcription initiation > TFIIa basal transcription factor heterodimer (4); RNA biosynthesis > RNA polymerase II-dependent transcription > transcription initiation > basal transcription factor (TFIIb) (1); RNA biosynthesis > RNA polymerase II-dependent transcription > transcription initiation > TFIIe basal transcription factor heterodimer (3); RNA biosynthesis > RNA polymerase II-dependent transcription > transcription initiation > TFIIf basal transcription factor heterodimer (4); RNA biosynthesis > RNA polymerase II-dependent transcription > transcription initiation > TFIIh basal transcription factor complex (13); RNA biosynthesis > RNA polymerase II-dependent transcription > transcription initiation > TATA box-binding protein (TBP) regulation (4); RNA biosynthesis > RNA polymerase II-dependent transcription > transcription initiation > SNAP snRNA transcription factor complex (3)
